Path2Models BMID000000140835: Chloroalkane and chloroalkene degradation
Organism: Zea mays
5 reactions and 16 genes.
The model assigns no subsystems; reactions are grouped by the KEGG pathway of their KEGG reaction, so a group may be only a fragment of its pathway. Arrows are two-way because the pipeline did not curate directions.

1. trans-3-Chloro-2-propene-1-ol:NAD+ oxidoreductase, EC 1.1.1.1
   H(+) + NADH(2-) + trans-3-Chloroallyl aldehyde <=> 3-chloroprop-2-en-1-ol + NAD(+)  (intracellular)
   Genes: LOC100193894 or LOC100272357 or LOC100272578 or LOC100273217 or 100274539 or LOC542363 or LOC542364 or LOC542459

2. cis-3-chloro-2-propene-1-ol:NAD+ oxidoreductase, EC 1.1.1.1
   H(+) + NADH(2-) + cis-3-Chloroallyl aldehyde <=> cis-3-chloroprop-2-en-1-ol + NAD(+)  (intracellular)
   Genes: LOC100193894 or LOC100272357 or LOC100272578 or LOC100273217 or 100274539 or LOC542363 or LOC542364 or LOC542459

3. Chloroacetaldehyde:NAD+ oxidoreductase, EC 1.2.1.-, 1.2.1.3
   2 H(+) + NADH(2-) + chloroacetate <=> chloroacetaldehyde + H2O + NAD(+)  (intracellular)
   Genes: LOC100280692 or LOC100281700 or LOC100284774 or LOC100285809 or LOC100382449 or 100382968 or LOC542567 or LOC732806

4. R05237, EC 1.2.1.3
   H2O + trans-3-Chloroallyl aldehyde <=> 2 H(+) + 3-chloroacrylate  (intracellular)
   Genes: LOC100280692 or LOC100281700 or LOC100284774 or LOC100285809 or LOC100382449 or 100382968 or LOC542567 or LOC732806

5. R05238, EC 1.2.1.3
   H2O + cis-3-Chloroallyl aldehyde <=> 2 H(+) + cis-3-Chloroacrylic acid  (intracellular)
   Genes: LOC100280692 or LOC100281700 or LOC100284774 or LOC100285809 or LOC100382449 or 100382968 or LOC542567 or LOC732806